Organism: Tripterygium wilfordii
Source: MapMan bin assignment (PLAZA 5.0)

Genes assigned to this bin (2):
- TWI31G0863
- TWI79G1341

MapMan bin: Lipid metabolism > glycerolipid biosynthesis > phosphatidate > endoplasmic reticulum phosphatidate biosynthesis > glycerol-3-phosphate acyltransferase (GPAT9)
Identifier: 5.2.1.2.3
Parent bin: Lipid metabolism > glycerolipid biosynthesis > phosphatidate > endoplasmic reticulum phosphatidate biosynthesis
